Non-phosphorylated Entner-Doudoroff pathway in Granulicatella adiacens FDAARGOS 1477

Genome GCF_019931005.1 (Bacilli); 2 of 11 orthologous groups present.

- Gdh, Glucose 1-dehydrogenase (COG1063; EC 1.1.1.47): K8O88_RS07435 (WP_005606806.1, 342 aa)
- GntF, Gluconate kinase (COG1070; EC 2.7.1.12): K8O88_RS07170 (WP_005606894.1, 496 aa), K8O88_RS08720 (WP_005605802.1, 523 aa)
Not found in this genome: Gld (COG2303), Gnl (COG3386), GntK (COG3265), Gad (COG4948), CutA (COG1529), CutB (COG1319), CutC (COG2080), GckA (COG2379), GarK (COG1929)
